A KEGG organism pathway
Organism: Leptothermofonsia sichuanensis (Prokaryotes > Bacteria > Cyanobacteriota > Leptothermofonsia)
Projected from a reference pathway through KEGG orthologs, so not all of it need apply to this organism.

Reaction sequence 1:
Step 1: 5-Phospho-alpha-D-ribose 1-diphosphate + L-Glutamine => 5-Phosphoribosylamine. 5-Phosphoribosylamine + Diphosphate + L-Glutamate <=> L-Glutamine + 5-Phospho-alpha-D-ribose 1-diphosphate + H2O (R01072, EC 2.4.2.14). Catalysed by amidophosphoribosyltransferase: J5X98_23730.
Step 2: 5-Phosphoribosylamine => 5'-Phosphoribosylglycinamide. ATP + 5-Phosphoribosylamine + Glycine <=> ADP + Orthophosphate + 5'-Phosphoribosylglycinamide (R04144, EC 6.3.4.13). Catalysed by phosphoribosylamine---glycine ligase: purD (J5X98_12000).
Step 3: 5'-Phosphoribosylglycinamide => 5'-Phosphoribosyl-N-formylglycinamide. 10-Formyltetrahydrofolate + 5'-Phosphoribosylglycinamide <=> Tetrahydrofolate + 5'-Phosphoribosyl-N-formylglycinamide (R04325, EC 2.1.2.2). Catalysed by phosphoribosylglycinamide formyltransferase 1: J5X98_25355.
Step 4: 5'-Phosphoribosyl-N-formylglycinamide => 2-(Formamido)-N1-(5'-phosphoribosyl)acetamidine. ATP + 5'-Phosphoribosyl-N-formylglycinamide + L-Glutamine + H2O <=> ADP + Orthophosphate + 2-(Formamido)-N1-(5'-phosphoribosyl)acetamidine + L-Glutamate (R04463, EC 6.3.5.3). Catalysed by phosphoribosylformylglycinamidine synthase subunit PurS: purS (J5X98_12200); phosphoribosylformylglycinamidine synthase subunit PurQ / glutaminase: purQ (J5X98_23900); phosphoribosylformylglycinamidine synthase subunit PurL: purL (J5X98_23735).
Step 5: 2-(Formamido)-N1-(5'-phosphoribosyl)acetamidine => Aminoimidazole ribotide. ATP + 2-(Formamido)-N1-(5'-phosphoribosyl)acetamidine <=> ADP + Orthophosphate + Aminoimidazole ribotide (R04208, EC 6.3.3.1). Catalysed by phosphoribosylformylglycinamidine cyclo-ligase: J5X98_06005.
Step 6: Aminoimidazole ribotide => 5-Carboxyamino-1-(5-phospho-D-ribosyl)imidazole. ATP + Aminoimidazole ribotide + HCO3- <=> ADP + Orthophosphate + 5-Carboxyamino-1-(5-phospho-D-ribosyl)imidazole (R07404, EC 6.3.4.18). Catalysed by 5-(carboxyamino)imidazole ribonucleotide synthase: J5X98_04060.
Step 7: 5-Carboxyamino-1-(5-phospho-D-ribosyl)imidazole <=> 1-(5-Phospho-D-ribosyl)-5-amino-4-imidazolecarboxylate (R07405, EC 5.4.99.18). Catalysed by 5-(carboxyamino)imidazole ribonucleotide mutase: purE (J5X98_16375).
Step 8: 1-(5-Phospho-D-ribosyl)-5-amino-4-imidazolecarboxylate <=> 1-(5'-Phosphoribosyl)-5-amino-4-(N-succinocarboxamide)-imidazole. ATP + 1-(5-Phospho-D-ribosyl)-5-amino-4-imidazolecarboxylate + L-Aspartate <=> ADP + Orthophosphate + 1-(5'-Phosphoribosyl)-5-amino-4-(N-succinocarboxamide)-imidazole (R04591, EC 6.3.2.6). Catalysed by phosphoribosylaminoimidazole-succinocarboxamide synthase: J5X98_15410.
Step 9: 1-(5'-Phosphoribosyl)-5-amino-4-(N-succinocarboxamide)-imidazole <=> 1-(5'-Phosphoribosyl)-5-amino-4-imidazolecarboxamide. 1-(5'-Phosphoribosyl)-5-amino-4-(N-succinocarboxamide)-imidazole <=> Fumarate + 1-(5'-Phosphoribosyl)-5-amino-4-imidazolecarboxamide (R04559, EC 4.3.2.2). Catalysed by adenylosuccinate lyase: J5X98_18420.
Step 10: 1-(5'-Phosphoribosyl)-5-amino-4-imidazolecarboxamide => 1-(5'-Phosphoribosyl)-5-formamido-4-imidazolecarboxamide. 10-Formyltetrahydrofolate + 1-(5'-Phosphoribosyl)-5-amino-4-imidazolecarboxamide <=> Tetrahydrofolate + 1-(5'-Phosphoribosyl)-5-formamido-4-imidazolecarboxamide (R04560, EC 2.1.2.3). Catalysed by phosphoribosylaminoimidazolecarboxamide formyltransferase / IMP cyclohydrolase: purH (J5X98_12550).
Step 11: 1-(5'-Phosphoribosyl)-5-formamido-4-imidazolecarboxamide <=> IMP. IMP + H2O <=> 1-(5'-Phosphoribosyl)-5-formamido-4-imidazolecarboxamide (R01127, EC 3.5.4.10). Catalysed by phosphoribosylaminoimidazolecarboxamide formyltransferase / IMP cyclohydrolase: purH.

Reaction sequence 2:
Step 1: IMP => Xanthosine 5'-phosphate. IMP + NAD+ + H2O <=> Xanthosine 5'-phosphate + NADH + H+ (R01130, EC 1.1.1.205). Catalysed by IMP dehydrogenase: J5X98_10320.
Step 2: Xanthosine 5'-phosphate => GMP. ATP + Xanthosine 5'-phosphate + Ammonia <=> AMP + Diphosphate + GMP (R01230, EC 6.3.5.2). Catalysed by GMP synthase (glutamine-hydrolysing): guaA (J5X98_01265). Alternatively: ATP + Xanthosine 5'-phosphate + L-Glutamine + H2O <=> AMP + Diphosphate + GMP + L-Glutamate (R01231, EC 6.3.5.2). Catalysed by GMP synthase (glutamine-hydrolysing): guaA.
Step 3: GMP <=> GDP. ATP + GMP <=> ADP + GDP (R00332, EC 2.7.4.8). Catalysed by guanylate kinase: gmk (J5X98_13145).
Step 4: GDP <=> GTP. ATP + GDP <=> ADP + GTP (R00330, EC 2.7.4.6). Catalysed by nucleoside-diphosphate kinase: ndk (J5X98_00445).

Reaction sequence 3:
Step 1: IMP => N6-(1,2-Dicarboxyethyl)-AMP. GTP + IMP + L-Aspartate <=> GDP + Orthophosphate + N6-(1,2-Dicarboxyethyl)-AMP (R01135, EC 6.3.4.4). Catalysed by adenylosuccinate synthase: J5X98_00725.
Step 2: N6-(1,2-Dicarboxyethyl)-AMP => AMP. N6-(1,2-Dicarboxyethyl)-AMP <=> Fumarate + AMP (R01083, EC 4.3.2.2). Catalysed by adenylosuccinate lyase: J5X98_18420.
Step 3: AMP <=> ADP. ATP + AMP <=> 2 ADP (R00127, EC 2.7.4.3). Catalysed by adenylate kinase: J5X98_00275, J5X98_17610.
Step 4: ADP <=> ATP. ATP + NDP <=> ADP + Nucleoside triphosphate (R00331, EC 2.7.4.6). Catalysed by nucleoside-diphosphate kinase: ndk.

Reaction sequence 4 (genes listed for only part of it):
Step 1: Xanthine => Urate. Reaction R02103 or R02107. No gene is listed for this step.
Step 2: Urate => 5-Hydroxyisourate. Urate + NADH + H+ + Oxygen <=> 5-Hydroxyisourate + NAD+ + H2O (R09514, EC 1.14.13.113). Catalysed by FAD-dependent urate hydroxylase: hpxO (J5X98_09965).
Step 3: 5-Hydroxyisourate => 5-Hydroxy-2-oxo-4-ureido-2,5-dihydro-1H-imidazole-5-carboxylate. 5-Hydroxyisourate + H2O <=> 5-Hydroxy-2-oxo-4-ureido-2,5-dihydro-1H-imidazole-5-carboxylate (R06601, EC 3.5.2.17). Catalysed by 5-hydroxyisourate hydrolase: uraH (J5X98_09970).
Step 4: 5-Hydroxy-2-oxo-4-ureido-2,5-dihydro-1H-imidazole-5-carboxylate => (S)-Allantoin. 5-Hydroxy-2-oxo-4-ureido-2,5-dihydro-1H-imidazole-5-carboxylate <=> (S)-Allantoin + CO2 (R06604, EC 4.1.1.97). Catalysed by 2-oxo-4-hydroxy-4-carboxy-5-ureidoimidazoline decarboxylase: uraD (J5X98_07720).
Step 5: (S)-Allantoin <=> Allantoate. (S)-Allantoin + H2O <=> Allantoate (R02425, EC 3.5.2.5). Catalysed by allantoinase: puuE (J5X98_23040).
Step 6: Allantoate <=> Urea. Reaction R02422. No gene is listed for this step.

Reaction sequence 5 (genes listed for only part of it):
Step 1: AMP => IMP. Reaction R00181. No gene is listed for this step.
Step 2: IMP => Inosine. IMP + H2O <=> Inosine + Orthophosphate (R01126, EC 3.1.3.5). Catalysed by 5'/3'-nucleotidase: surE (J5X98_02345); 5'-nucleotidase / UDP-sugar diphosphatase: J5X98_11635.
Step 3: From the substrate of step 1: AMP => Adenosine. AMP + H2O <=> Adenosine + Orthophosphate (R00183, EC 3.1.3.5). Catalysed by 5'/3'-nucleotidase: surE; 5'-nucleotidase / UDP-sugar diphosphatase: J5X98_11635.
Step 4: Adenosine => Inosine. Adenosine + H2O <=> Inosine + Ammonia (R01560, EC 3.5.4.4). Catalysed by adenosine deaminase: J5X98_00720; purine-nucleoside/S-methyl-5'-thioadenosine phosphorylase / adenosine deaminase: pgeF (J5X98_09575).
Step 5: Inosine <=> Hypoxanthine. Inosine + Orthophosphate <=> Hypoxanthine + alpha-D-Ribose 1-phosphate (R01863, EC 2.4.2.1). Catalysed by purine-nucleoside/S-methyl-5'-thioadenosine phosphorylase / adenosine deaminase: pgeF.
Step 6: Hypoxanthine => Xanthine. Reaction R01768 or R01769. No gene is listed for this step.
Step 7: Xanthine => Urate. Reaction R02103 or R02107. No gene is listed for this step.

Reaction sequence 6 (genes listed for only part of it):
Step 1: GMP => Guanosine. GMP + H2O <=> Guanosine + Orthophosphate (R01227, EC 3.1.3.5). Catalysed by 5'/3'-nucleotidase: surE; 5'-nucleotidase / UDP-sugar diphosphatase: J5X98_11635.
Step 2: Guanosine <=> Guanine. Guanosine + Orthophosphate <=> Guanine + alpha-D-Ribose 1-phosphate (R02147, EC 2.4.2.1). Catalysed by purine-nucleoside/S-methyl-5'-thioadenosine phosphorylase / adenosine deaminase: pgeF.
Step 3: Guanine => Xanthine. Guanine + H2O <=> Xanthine + Ammonia (R01676, EC 3.5.4.3). Catalysed by guanine deaminase: J5X98_18520.
Step 4: Xanthine => Urate. Reaction R02103 or R02107. No gene is listed for this step.

Further reactions:
* D-Ribose 5-phosphate => 5-Phospho-alpha-D-ribose 1-diphosphate. ATP + D-Ribose 5-phosphate <=> AMP + 5-Phospho-alpha-D-ribose 1-diphosphate (R01049, EC 2.7.6.1). Catalysed by ribose-phosphate pyrophosphokinase: J5X98_12980.
* 1-(5'-Phosphoribosyl)-5-amino-4-imidazolecarboxamide <=> 5-Amino-4-imidazolecarboxyamide. 1-(5'-Phosphoribosyl)-5-amino-4-imidazolecarboxamide + Diphosphate <=> 5-Amino-4-imidazolecarboxyamide + 5-Phospho-alpha-D-ribose 1-diphosphate (R04378, EC 2.4.2.7). Catalysed by adenine phosphoribosyltransferase: J5X98_22345.
* dAMP <=> dADP. ATP + dAMP <=> ADP + dADP (R01547, EC 2.7.4.3). Catalysed by adenylate kinase: J5X98_00275, J5X98_17610.
* dADP <=> dATP. ATP + dADP <=> ADP + dATP (R01137, EC 2.7.4.6). Catalysed by nucleoside-diphosphate kinase: ndk.
* dAMP <=> Deoxyadenosine. dAMP + H2O <=> Deoxyadenosine + Orthophosphate (R02088, EC 3.1.3.5). Catalysed by 5'/3'-nucleotidase: surE; 5'-nucleotidase / UDP-sugar diphosphatase: J5X98_11635.
* Deoxyadenosine => Deoxyinosine. Deoxyadenosine + H2O <=> Deoxyinosine + Ammonia (R02556, EC 3.5.4.4). Catalysed by adenosine deaminase: J5X98_00720.
* AMP <=> Adenine. AMP + Diphosphate <=> Adenine + 5-Phospho-alpha-D-ribose 1-diphosphate (R00190, EC 2.4.2.7). Catalysed by adenine phosphoribosyltransferase: J5X98_22345.
* Adenosine <=> Adenine. Adenosine + Orthophosphate <=> Adenine + alpha-D-Ribose 1-phosphate (R01561, EC 2.4.2.1). Catalysed by purine-nucleoside/S-methyl-5'-thioadenosine phosphorylase / adenosine deaminase: pgeF.
* Xanthosine 5'-phosphate => Xanthosine. Xanthosine 5'-phosphate + H2O <=> Xanthosine + Orthophosphate (R02719, EC 3.1.3.5). Catalysed by 5'/3'-nucleotidase: surE; 5'-nucleotidase / UDP-sugar diphosphatase: J5X98_11635.
* Urea => HCO3- + Ammonia. Urea + 2 H2O <=> HCO3- + 2 Ammonia (R13420, EC 3.5.1.5). Catalysed by urease subunit alpha: ureC (J5X98_23390); urease subunit beta: J5X98_08230; urease subunit gamma: ureA (J5X98_08240).
* ADP => P1,P4-Bis(5'-adenosyl)tetraphosphate. ADP + ATP <=> Orthophosphate + P1,P4-Bis(5'-adenosyl)tetraphosphate (R00126, EC 2.7.7.53). Catalysed by sulfate adenylyltransferase (ADP) / ATP adenylyltransferase: J5X98_01570.
* ATP => 3',5'-Cyclic AMP. ATP <=> 3',5'-Cyclic AMP + Diphosphate (R00089, EC 4.6.1.1). Catalysed by adenylate cyclase: J5X98_01515, J5X98_02460, J5X98_03205, J5X98_06065, J5X98_09775, J5X98_14570, J5X98_15605, J5X98_16035, J5X98_19690, J5X98_23890, J5X98_25415.
* 3',5'-Cyclic AMP => AMP. 3',5'-Cyclic AMP + H2O <=> AMP (R00191, EC 3.1.4.53). Catalysed by 3',5'-cyclic-AMP phosphodiesterase: cpdA (J5X98_11045).
* ATP => dATP. dATP + Thioredoxin disulfide + H2O <=> ATP + Thioredoxin (R02014, EC 1.17.4.2). Catalysed by ribonucleotide reductase, class II: nrdJ (J5X98_14660).
* dGDP <=> dGTP. ATP + dGDP <=> ADP + dGTP (R01857, EC 2.7.4.6). Catalysed by nucleoside-diphosphate kinase: ndk.
* dGTP => dGMP. dGTP + H2O <=> dGMP + Diphosphate (R01855, EC 3.6.1.-). Catalysed by XTP/dITP diphosphohydrolase: rdgB (J5X98_16460).
* dGMP <=> Deoxyguanosine. dGMP + H2O <=> Deoxyguanosine + Orthophosphate (R01968, EC 3.1.3.5). Catalysed by 5'/3'-nucleotidase: surE; 5'-nucleotidase / UDP-sugar diphosphatase: J5X98_11635.
* dGMP <=> dGDP. ATP + dGMP <=> ADP + dGDP (R02090, EC 2.7.4.8). Catalysed by guanylate kinase: gmk.
* N6-Succino-2-amino-2'-deoxyadenylate => dZMP. N6-Succino-2-amino-2'-deoxyadenylate <=> dZMP + Fumarate (R12851, EC 4.3.2.2). Catalysed by adenylosuccinate lyase: J5X98_18420.
* dZMP => dZDP. dZMP + ATP <=> dZDP + ADP (R12852, EC 2.7.4.8). Catalysed by guanylate kinase: gmk.
* dZDP => dZTP. dZDP + ATP <=> dZTP + ADP (R12853, EC 2.7.4.6). Catalysed by nucleoside-diphosphate kinase: ndk.
* GTP => Guanosine 3'-diphosphate 5'-triphosphate. ATP + GTP <=> AMP + Guanosine 3'-diphosphate 5'-triphosphate (R00429, EC 2.7.6.5). Catalysed by GTP diphosphokinase / guanosine-3',5'-bis(diphosphate) 3'-diphosphatase: J5X98_07840.
* Guanosine 3'-diphosphate 5'-triphosphate <=> Guanosine 3',5'-bis(diphosphate). Guanosine 3'-diphosphate 5'-triphosphate + H2O <=> Guanosine 3',5'-bis(diphosphate) + Orthophosphate (R03409, EC 3.6.1.11, 3.6.1.40). Catalysed by exopolyphosphatase / guanosine-5'-triphosphate,3'-diphosphate pyrophosphatase: J5X98_01640.
* Guanosine 3',5'-bis(diphosphate) <=> GDP. Guanosine 3',5'-bis(diphosphate) + H2O <=> GDP + Diphosphate (R00336, EC 3.1.7.2). Catalysed by GTP diphosphokinase / guanosine-3',5'-bis(diphosphate) 3'-diphosphatase: J5X98_07840.
* GTP => 3',5'-Cyclic GMP. GTP <=> 3',5'-Cyclic GMP + Diphosphate (R00434, EC 4.6.1.1). Catalysed by adenylate cyclase: J5X98_01515, J5X98_02460, J5X98_03205, J5X98_06065, J5X98_09775, J5X98_14570, J5X98_15605, J5X98_16035, J5X98_19690, J5X98_23890, J5X98_25415.
* GTP => dGTP. dGTP + Thioredoxin disulfide + H2O <=> GTP + Thioredoxin (R02020, EC 1.17.4.2). Catalysed by ribonucleotide reductase, class II: nrdJ.
* IDP <=> ITP. ATP + IDP <=> ADP + ITP (R00722, EC 2.7.4.6). Catalysed by nucleoside-diphosphate kinase: ndk.
* ITP => IMP. ITP + H2O <=> IMP + Diphosphate (R00720, EC 3.6.1.66). Catalysed by XTP/dITP diphosphohydrolase: rdgB.
* ADP-ribose => D-Ribose 5-phosphate. ADP-ribose + H2O <=> AMP + D-Ribose 5-phosphate (R01054, EC 3.6.1.13, 3.6.1.-). Catalysed by ADP-ribose diphosphatase: J5X98_01295.
* alpha-D-Ribose 1-phosphate <=> D-Ribose 5-phosphate (R01057, EC 5.4.2.2). Catalysed by phosphoglucomutase: J5X98_10240, pgm (J5X98_20870).
* XTP => Xanthosine 5'-phosphate. XTP + H2O <=> Xanthosine 5'-phosphate + Diphosphate (R02720, EC 3.6.1.66). Catalysed by XTP/dITP diphosphohydrolase: rdgB.
* dIDP <=> dITP. ATP + dIDP <=> ADP + dITP (R03530, EC 2.7.4.6). Catalysed by nucleoside-diphosphate kinase: ndk.
* dITP => 2'-Deoxyinosine 5'-phosphate. dITP + H2O <=> 2'-Deoxyinosine 5'-phosphate + Diphosphate (R03531, EC 3.6.1.66). Catalysed by XTP/dITP diphosphohydrolase: rdgB.
* 3'-AMP => Adenosine. 3'-AMP + H2O <=> Adenosine + Orthophosphate (R01562, EC 3.1.3.6). Catalysed by 5'/3'-nucleotidase: surE.
* Guanosine 3'-phosphate => Guanosine. Guanosine 3'-phosphate + H2O <=> Guanosine + Orthophosphate (R02148, EC 3.1.3.6). Catalysed by 5'/3'-nucleotidase: surE.
* Sulfate => Adenylyl sulfate. ATP + Sulfate <=> Diphosphate + Adenylyl sulfate (R00529, EC 2.7.7.4). Catalysed by sulfate adenylyltransferase: sat (J5X98_16765).
* Adenylyl sulfate => P1,P4-Bis(5'-adenosyl)tetraphosphate. Adenylyl sulfate + ATP <=> Sulfate + P1,P4-Bis(5'-adenosyl)tetraphosphate (R01618, EC 2.7.7.53). Catalysed by sulfate adenylyltransferase (ADP) / ATP adenylyltransferase: J5X98_01570.

Name of this pathway: Purine metabolism - Leptothermofonsia sichuanensis
KEGG pathway lsk00230
Class: Metabolism > Nucleotide metabolism

Modules complete in this genome:
* De novo purine biosynthesis, PRPP + glutamine => IMP (M00048)
* Adenine ribonucleotide biosynthesis, IMP => ADP,ATP (M00049)
* Guanine ribonucleotide biosynthesis, IMP => GDP,GTP (M00050)
* PRPP biosynthesis, ribose-5P => PRPP (M00005)
